Organism: Erigeron canadensis
Source: MapMan bin assignment (PLAZA 5.0)

Genes assigned to this bin (6):
ECA238G4391, ECA232G4945, ECA234G3926, ECA232G3822, ECA246G4266, ECA233G3322

MapMan bin: Protein modification > phosphorylation > TKL protein kinase superfamily > LRR-VI protein kinase families > protein kinase (LRR-VI-1)
Identifier: 18.4.1.6.1
Parent bin: Protein modification > phosphorylation > TKL protein kinase superfamily > LRR-VI protein kinase families
